EMBL GEMs Desulfocurvus vexinensis DSM 17965: TCA cycle
Organism: Desulfocurvus vexinensis DSM 17965
3 reactions and 6 genes.
The model file names no subsystems; reactions are grouped by the subsystem or pathway that their identifiers have in BiGG, VMH, KEGG or MetaCyc, so a group may be only a fragment of its pathway.

- Fumarate + Menaquinol 6 → Succinate + Menaquinone 6 in the cytosol. FRD5 (EC 1.3.99.1), encoded by WP_028587234.1 and WP_028587235.1 and WP_035251299.1.
- ATP + Bicarbonate + Pyruvate → ADP + H+ + Oxaloacetate + Phosphate in the cytosol. Pyruvate carboxylase (EC 6.4.1.1), encoded by WP_028586725.1 or WP_028586932.1.
- NAD+ + Dihydrolipoamide → H+ + NADH + Lipoamide in the cytosol. Pyruvate dehydrogenase (dihydrolipoamide dehydrogenase) reversible (EC 1.8.1.4), encoded by WP_028586521.1.